Organism: Carpinus fangiana
Source: MapMan bin assignment (PLAZA 5.0)

Genes assigned to this bin (4):
Cfa024796, Cfa017014, Cfa026663, Cfa019039

MapMan bin: Multi-process regulation > TOR (Target Of Rapamycin) signalling > TOR kinase substrates > TOR-dependent ribosomal protein S6 kinase (S6K)
Identifier: 27.10.2.1
Parent bin: Multi-process regulation > TOR (Target Of Rapamycin) signalling > TOR kinase substrates
